A KEGG organism pathway
Organism: Listeria innocua (serotype 6a) (Prokaryotes > Bacteria > Bacilli > Listeria)
Derived from the reference map by orthology, which does not show that the pathway is active here.

Genes
  mfd: transcription-repair coupling factor [K03723; EC 5.6.2.4]
  uvrA: excinuclease ABC (subunit A) [K03701]
  uvrB: excinuclease ABC (subunit B) [K03702]
  uvrC: highly similar to excinuclease ABC subunit C [K03703]
  pcrA: ATP-dependent DNA helicase [K03657; EC 5.6.2.4]
  polA: DNA polymerase I [K02335; EC 2.7.7.7]
  lin1870: similar to DNA ligase [K01972; EC 6.5.1.2]
  lin0195: similar to ATP dependent helicase [K10844; EC 5.6.2.3]

The pathway described above: Nucleotide excision repair - Listeria innocua (serotype 6a)
KEGG pathway lin03420
Class: Genetic Information Processing > Replication and repair

Nucleotide excision repair (NER) is a mechanism to recognize and repair bulky DNA damage caused by compounds, environmental carcinogens, and exposure to UV-light. In humans hereditary defects in the NER pathway are linked to at least three diseases: xeroderma pigmentosum (XP), Cockayne syndrome (CS), and trichothiodystrophy (TTD). The repair of damaged DNA involves at least 30 polypeptides within two different sub-pathways of NER known as transcription-coupled repair (TCR-NER) and global genome repair (GGR-NER). TCR refers to the expedited repair of lesions located in the actively transcribed strand of genes by RNA polymerase II (RNAP II). In GGR-NER the first step of damage recognition involves XPC-hHR23B complex together with XPE complex (in prokaryotes, uvrAB complex). The following steps of GGR-NER and TCR-NER are similar.
